DNA replication in Streptomyces kanasensis

Class: Genetic information processing. Proteins placed by automatic annotation (unreviewed entries).

Member: ribonucleoside-diphosphate reductase (EC 1.17.4.1). Genes: ATE80_30095 (A0A100Y065), ATE80_03915 (A0A117IX91)
  a 2'-deoxyribonucleoside 5'-diphosphate + [thioredoxin]-disulfide + H2O = a ribonucleoside 5'-diphosphate + [thioredoxin]-dithiol [RHEA:23252]
